Alternate Carbon Metabolism in Planktomarina temperata RCA23
Subsystem of EMBL GEMs Planktomarina temperata RCA23, a genome-scale metabolic model of Planktomarina temperata RCA23. It holds 99 reactions and 90 genes.
The model file names no subsystems; reactions are grouped by the subsystem or pathway that their identifiers have in BiGG, VMH, KEGG or MetaCyc, so a group may be only a fragment of its pathway.

reaction | equation | compartment | EC | gene rule | PMID
12PPDt: S-Propane-1,2-diol facilitated transport | (S)-Propane-1,2-diol [extracellular space] ⇌ (S)-Propane-1,2-diol [cytosol] | several | - | WP_044049891.1 | -
2DGLCNRx: 2-dehydro-D-gluconate reductase (NADH) | H+ + NADH + 2-Dehydro-D-gluconate → D-Gluconate + NAD+ | cytosol | - | WP_044048712.1 or WP_044050020.1 | -
5DGLCNR: 5-dehydro-D-gluconate reductase | 5-Dehydro-D-gluconate + H+ + NADPH ⇌ D-Gluconate + NADP+ | cytosol | 1.1.1.69 | QST88_RS05825 | -
GNK: Gluconokinase | ATP + D-Gluconate → 6-Phospho-D-gluconate + ADP + H+ | cytosol | 2.7.1.12 | - | -
2DGLCNRy: 2-dehydro-D-gluconate reductase (NADPH) | H+ + NADPH + 2-Dehydro-D-gluconate → D-Gluconate + NADP+ | cytosol | 1.1.1.215 | WP_044048712.1 or WP_044050020.1 | -
2HH24DDH1: 2hh24dd hydratase | H2O + 2-Hydroxyhepta-2-4-dienedioate → 2,4-Dihydroxyhept-2-enedioate | cytosol | - | WP_044050977.1 | -
DHEDAA: 2,4-dihydroxyhept-2-ene-1,7-dioic acid aldolase | 2,4-Dihydroxyhept-2-enedioate → Pyruvate + Succinic semialdehyde | cytosol | 4.1.2.52 | WP_044050030.1 | -
DDPGALA: 2-dehydro-3-deoxy-6-phosphogalactonate aldolase | 2-Dehydro-3-deoxy-D-galactonate 6-phosphate ⇌ Glyceraldehyde 3-phosphate + Pyruvate | cytosol | 4.1.2.55 | WP_044048603.1 | -
MCITL2: Methylisocitrate lyase | Methylisocitrate ⇌ Pyruvate + Succinate | cytosol | 4.1.3.30 | WP_044049256.1 | -
3HCINNMH: 3-hydroxycinnamate hydroxylase | 3-hydroxycinnamic acid + H+ + NADH + O2 → 2,3-dihydroxicinnamic acid + H2O + NAD+ | cytosol | 1.14.13.127 | WP_044049228.1 | -
DHCINDO: 2,3-dihydroxycinnamate 1,2-dioxygenase | 2,3-dihydroxicinnamic acid + O2 → H+ + 2-hydroxy-6-ketononatrienedioate | cytosol | 1.13.11.16 | - | -
HKNTDH: 2-hydroxy-6-ketononotrienedioate hydrolase | H2O + 2-hydroxy-6-ketononatrienedioate → Fumarate + H+ + 2-Oxopent-4-enoate | cytosol | 3.7.1.14 | WP_044050586.1 | -
OP4ENH: 2-oxopent-4-enoate hydratase | H2O + 2-Oxopent-4-enoate → 4-Hydroxy-2-oxopentanoate | cytosol | 4.2.1.80 | WP_044050977.1 | -
A5PISO: Arabinose-5-phosphate isomerase | D-Ribulose 5-phosphate ⇌ D-Arabinose 5-phosphate | cytosol | 5.3.1.13 | WP_044050672.1 | -
ACM6PH: N-acetylmuramate 6-phosphate hydrolase | N-acetylmuramate 6-phosphate + H2O → N-Acetyl-D-glucosamine 6-phosphate + D-Lactate | cytosol | 4.2.1.126 | - | -
ALCD1: Alcohol dehydrogenase (methanol) | Methanol + NAD+ ⇌ Formaldehyde + H+ + NADH | cytosol | 1.1.1.244 | WP_044051577.1 | -
ALCD19: Alcohol dehydrogenase (glycerol) | D-Glyceraldehyde + H+ + NADH ⇌ Glycerol + NAD+ | cytosol | 1.1.1.72 | QST88_RS06285 or WP_044051577.1 | -
GLYK: Glycerol kinase | ATP + Glycerol → ADP + Glycerol 3-phosphate + H+ | cytosol | 2.7.1.30 | WP_044050024.1 | -
ALCD4: Alcohol dehydrogenase (butanol) | NAD+ + Butanol ⇌ Butanal + H+ + NADH | cytosol | 1.1.1, 1.1.1.- | WP_044050906.1 or WP_044051577.1 | -
ALDD4: Aldehyde dehydrogenase (butanal, NAD) | Butanal + H2O + NAD+ → Butyrate (n-C4:0) + 2 H+ + NADH | cytosol | - | WP_044050800.1 | -
ALDD19xr: Aldehyde dehydrogenase (phenylacetaldehyde, NAD) | H2O + NAD+ + Phenylacetaldehyde ⇌ 2 H+ + NADH + Phenylacetic acid | cytosol | 1.2.1.5 | WP_081870946.1 | -
PACCOAL: Phenylacetate-CoA ligase | ATP + CoA + Phenylacetic acid → AMP + Phenylacetyl-CoA + Diphosphate | cytosol | 6.2.1.30 | WP_044050272.1 or QST88_RS11130 | -
PACCOAE: Ring 1,2-phenylacetyl-CoA epoxidase (NADPH) | H+ + NADPH + O2 + Phenylacetyl-CoA → H2O + NADP+ + Ring 1,2-epoxyphenylacetyl-CoA | cytosol | - | - | -
REPHACCOAI: Ring 1,2-epoxyphenylacetyl-CoA isomerase (oxepin-CoA forming) | Ring 1,2-epoxyphenylacetyl-CoA ⇌ 2-oxepin-2(3H)-ylideneacetyl-CoA | cytosol | - | WP_044050269.1 | -
OXCOAHDH: Oxepin-CoA hydrolase/ 3-oxo-5,6-dehydrosuberyl-CoA semialdehyde dehydrogenase (NADP+) | 2-oxepin-2(3H)-ylideneacetyl-CoA + 2 H2O + NADP+ → 3-oxo-5,6-dehydrosuberyl-CoA + 2 H+ + NADPH | cytosol | - | WP_081870948.1 | -
OXDHCOAT: 3-oxo-5,6-dehydrosuberyl-CoA thiolase | 3-oxo-5,6-dehydrosuberyl-CoA + CoA → 2,3-dehydroadipyl-CoA + Acetyl-CoA | cytosol | 2.3.1.223 | WP_044050269.1 and pcaF | -
DHACOAH: 2,3-dehydroadipyl-CoA hydratase | 2,3-dehydroadipyl-CoA + H2O ⇌ (3S)-3-Hydroxyadipyl-CoA | cytosol | 4.2.1.17 | WP_044050149.1 or WP_044050152.1 | -
HADPCOADH3: 3-hydroxyadipyl-CoA dehydrogenase (NAD+) | (3S)-3-Hydroxyadipyl-CoA + NAD+ ⇌ H+ + NADH + 3-Oxoadipyl-CoA | cytosol | 1.1.1.35 | - | -
ALLTAMH: Allantoate amidohydrolase | Allantoate + 2 H+ + 2 H2O → CO2 + 2 Ammonium + (-)-Ureidoglycolate | cytosol | 3.5.3.9 | - | -
ALTRH: Altronate hydrolase | D-Altronate → 2-Dehydro-3-deoxy-D-gluconate + H2O | cytosol | 4.2.1.7 | WP_044048730.1 | -
DDGLK: 2-dehydro-3-deoxygluconokinase | 2-Dehydro-3-deoxy-D-gluconate + ATP → 2-Dehydro-3-deoxy-D-gluconate 6-phosphate + ADP + H+ | cytosol | 2.7.1.45 | WP_044048734.1 | -
ARABDI: L-fucose isomerase | D Arabinose ⇌ D-Ribulose | cytosol | 5.3.1.3 | WP_044051664.1 | -
CDGUNPD: 3,5-cyclic-nucleotide phosphodiesterase | H2O + Cyclic diguanosine monophosphate → H+ + 5-Phosphoguanylyl(3->5)guanosine | cytosol | - | WP_044048627.1 or WP_044049022.1 or ctrA or WP_044049880.1 | -
CYTDH: Cytidine hydrolase | Cytidine + H2O → Cytosine + D-Ribose | cytosol | 3.2.2.8 | QST88_RS11845 or WP_044049995.1 | -
RBK: Ribokinase | ATP + D-Ribose → ADP + H+ + Alpha-D-Ribose 5-phosphate | cytosol | 2.7.1.15 | WP_044048541.1 or WP_044050603.1 or WP_044050614.1 or WP_044051088.1 | -
PPM: Phosphopentomutase | Alpha-D-Ribose 1-phosphate ⇌ Alpha-D-Ribose 5-phosphate | cytosol | 5.4.2, 5.4.2.2, 5.4.2.7 | WP_044048664.1 or WP_044049164.1 | -
DRBK: Deoxyribokinase | ATP + Deoxyribose → 2-Deoxy-D-ribose 5-phosphate + ADP + H+ | cytosol | 2.7.1.15 | WP_044051088.1 | -
DRPA: Deoxyribose-phosphate aldolase | 2-Deoxy-D-ribose 5-phosphate → Acetaldehyde + Glyceraldehyde 3-phosphate | cytosol | 4.1.2.4 | WP_081870998.1 | -
ALDD2x: Aldehyde dehydrogenase (acetaldehyde, NAD) | Acetaldehyde + H2O + NAD+ → Acetate + 2 H+ + NADH | cytosol | 1.2.1.5 | WP_044048901.1 or WP_044049126.1 or WP_044050139.1 or WP_044050800.1 or WP_044051593.1 | -
ALDD2y: Aldehyde dehydrogenase (acetaldehyde, NADP) | Acetaldehyde + H2O + NADP+ → Acetate + 2 H+ + NADPH | cytosol | 1.2.1.5 | WP_081870946.1 | -
PPM2: Phosphopentomutase 2 (deoxyribose) | 2-Deoxy-D-ribose 1-phosphate ⇌ 2-Deoxy-D-ribose 5-phosphate | cytosol | 5.4.2.7 | WP_044048664.1 | -
FORCT: Formyl-CoA Transferase | Formyl-CoA + Oxalate ⇌ Formate + Oxalyl-CoA | cytosol | 2.8.3.16 | WP_044048809.1 | -
G2PP: Glycerol-2-phosphate phosphatase | Glycerol 2-phosphate + H2O → Glycerol + Phosphate | cytosol | 3.1.3.19 | WP_044049375.1 | -
GALCTD: Galactarate dehydratase | D-Galactarate → 5-Dehydro-4-deoxy-D-glucarate + H2O | cytosol | 4.2.1.42 | WP_044048730.1 | -
GLCRAL: 5-dehydro-4-deoxyglucarate aldolase | 5-Dehydro-4-deoxy-D-glucarate → 2-Hydroxy-3-oxopropanoate + Pyruvate | cytosol | 4.1.2.20 | WP_044049384.1 or WP_044050030.1 | -
HPYRI: Hydroxypyruvate isomerase | Hydroxypyruvate ⇌ 2-Hydroxy-3-oxopropanoate | cytosol | 5.3.1.22 | WP_044050774.1 | -
TRSARr: Tartronate semialdehyde reductase | 2-Hydroxy-3-oxopropanoate + H+ + NADH ⇌ (R)-Glycerate + NAD+ | cytosol | 1.1.1.60 | QST88_RS05830 or QST88_RS09820 or WP_044050796.1 | -
GALCTND: Galactonate dehydratase | D-Galactonate → 2-Dehydro-3-deoxy-D-galactonate + H2O | cytosol | 4.2.1.6 | WP_044048603.1 or QST88_RS03400 | -
DDGALK: 2-dehydro-3-deoxygalactonokinase | 2-Dehydro-3-deoxy-D-galactonate + ATP → 2-Dehydro-3-deoxy-D-galactonate 6-phosphate + ADP + H+ | cytosol | 2.7.1.58 | WP_044048605.1 | -
GALS3: A-galactosidase (melibiose) | H2O + Melibiose → D-Galactose + D-Glucose | cytosol | 3.2.1.22 | WP_044048610.1 | -
GALKr: Galactokinase | ATP + D-Galactose ⇌ ADP + Alpha-D-Galactose 1-phosphate + H+ | cytosol | 2.7.1.6 | - | -
UGLT: UDPglucose--hexose-1-phosphate uridylyltransferase | Alpha-D-Galactose 1-phosphate + UDPglucose ⇌ D-Glucose 1-phosphate + UDPgalactose | cytosol | 2.7.7.12 | - | -
PGMT: Phosphoglucomutase | D-Glucose 1-phosphate ⇌ D-Glucose 6-phosphate | cytosol | 5.4.2.5 | WP_044048890.1 or WP_044050912.1 | -
UDPG4E: UDPglucose 4-epimerase | UDPglucose ⇌ UDPgalactose | cytosol | 5.1.3.2 | WP_044048726.1 or WP_044050131.1 or WP_044050947.1 or WP_044050962.1 | -
XYLI2: Xylose isomerase | D-Glucose ⇌ D-Fructose | cytosol | 5.3.1.5 | WP_044048932.1 | -
HEX7: Hexokinase (D-fructose:ATP) | ATP + D-Fructose → ADP + D-Fructose 6-phosphate + H+ | cytosol | 2.7.1.4 | WP_044048541.1 or WP_044050957.1 or QST88_RS05440 | -
GUI1: Glucuronate isomerase (D-glucuronate) | D-Glucuronate ⇌ D-Fructuronate | cytosol | 5.3.1.12 | WP_044051171.1 | -
MANAO: Mannonate oxidoreductase | D-Mannonate + NAD+ ⇌ D-Fructuronate + H+ + NADH | cytosol | 1.1.1.57 | WP_044048735.1 | -
GUI2: Glucuronate isomerase (D-galacturonate) | D-Galacturonate ⇌ D-Tagaturonate | cytosol | 5.3.1.12 | WP_044051171.1 | -
TAGURr: Tagaturonate reductase | D-Altronate + NAD+ ⇌ H+ + NADH + D-Tagaturonate | cytosol | 1.1.1.58 | - | -
HPYRRx: Hydroxypyruvate reductase (NADH) | H+ + Hydroxypyruvate + NADH → (R)-Glycerate + NAD+ | cytosol | 1.1.1.81 | WP_044048712.1 or WP_044048886.1 or WP_044050020.1 or WP_044050647.1 | -
HPYRRy: Hydroxypyruvate reductase (NADPH) | H+ + Hydroxypyruvate + NADPH → (R)-Glycerate + NADP+ | cytosol | 1.1.1.81 | WP_044048712.1 or WP_044050020.1 or WP_044050647.1 | -
IDOND: L-idonate 5-dehydrogenase | 5-Dehydro-D-gluconate + H+ + NADH ⇌ L-Idonate + NAD+ | cytosol | 1.1.1.366 | QST88_RS05820 | -
IDOND2: L-indonate 5-dehydrogenase (NADP) | 5-Dehydro-D-gluconate + H+ + NADPH → L-Idonate + NADP+ | cytosol | 1.1.1.264 | QST88_RS05820 | -
INOSR: Ketoinositol reductase | Myo-Inositol + NADP+ ⇌ H+ + NADPH + 2-Inosose | cytosol | - | iolG or WP_044049382.1 | -
LACZ: B-galactosidase | H2O + Lactose → D-Galactose + D-Glucose | cytosol | 3.2.1.23 | WP_044048598.1 | -
LCADi: Lactaldehyde dehydrogenase | H2O + L-Lactaldehyde + NAD+ → 2 H+ + L-Lactate + NADH | cytosol | 1.2.1.22 | QST88_RS06285 or WP_044050800.1 or WP_044050906.1 or WP_044051593.1 or WP_081870946.1 | -
MLTG5: Maltodextrin glucosidase (maltoheptaose) | H2O + Maltoheptaose → D-Glucose + Maltohexaose | cytosol | 3.2.1.20 | WP_044049165.1 | -
MLTG4: Maltodextrin glucosidase (maltohexaose) | H2O + Maltohexaose → D-Glucose + Maltopentaose | cytosol | 3.2.1.20 | WP_044049165.1 | -
MLTG3: Maltodextrin glucosidase (maltopentaose) | H2O + Maltopentaose → D-Glucose + Maltotetraose | cytosol | 3.2.1.74 | WP_044049165.1 | -
MLTG2: Maltodextrin glucosidase (maltotetraose) | H2O + Maltotetraose → D-Glucose + Maltotriose | cytosol | - | WP_044049165.1 | -
MLTG1: Maltodextrin glucosidase (maltotriose) | H2O + Maltotriose → D-Glucose + Maltose | cytosol | 3.2.1.20 | WP_044049165.1 | -
MMM: Methylmalonyl-CoA mutase | Succinyl-CoA → (S)-Methylmalonyl-CoA | cytosol | - | WP_044050890.1 | -
MMCD: Methylmalonyl-CoA decarboxylase | H+ + (S)-Methylmalonyl-CoA → CO2 + Propanoyl-CoA | cytosol | 4.1.1.9 | - | -
MCITS: 2-methylcitrate synthase | H2O + Oxaloacetate + Propanoyl-CoA → 2-Methylcitrate + CoA + H+ | cytosol | 2.3.3.5 | - | -
MCITD: 2-methylcitrate dehydratase | 2-Methylcitrate → Cis-2-Methylaconitate + H2O | cytosol | 4.2.1.79 | - | -
MICITDr: 2-methylisocitrate dehydratase | Cis-2-Methylaconitate + H2O ⇌ Methylisocitrate | cytosol | 4.2.1.99 | WP_044050088.1 | -
POR3b: Pyruvate synthase | 2-Oxobutanoate + CoA + Ferredoxin (oxidized form 4:2) ⇌ CO2 + H+ + Propanoyl-CoA + Ferredoxin (reduced form 4:2) | cytosol | - | - | -
VOR3b: 3-methyl-2-oxopentanoate dehydrogenase (ferredoxin) | (S)-3-Methyl-2-oxopentanoate + CoA + Ferredoxin (oxidized form 4:2) ⇌ CO2 + H+ + 2-Methylbutanoyl-CoA + Ferredoxin (reduced form 4:2) | cytosol | - | - | -
PTA2: Phosphate acetyltransferase | Phosphate + Propanoyl-CoA → CoA + Propanoyl phosphate | cytosol | 2.3.1.8 | WP_052376958.1 | -
PPAKr: Propionate kinase | ADP + Propanoyl phosphate ⇌ ATP + Propionate (n-C3:0) | cytosol | 2.7.2.15 | - | -
ACCOAL: Acetate-CoA ligase (ADP-forming) | ATP + CoA + Propionate (n-C3:0) → ADP + Phosphate + Propanoyl-CoA | cytosol | 6.2.1.13 | WP_044048818.1 | -
MME: Methylmalonyl-CoA epimerase | (R)-Methylmalonyl-CoA ⇌ (S)-Methylmalonyl-CoA | cytosol | 5.1.99.1 | mce | -
MMM2: Methylmalonyl-CoA mutase | Succinyl-CoA → (R)-Methylmalonyl-CoA | cytosol | 5.4.99.2 | WP_044050890.1 | -
MNNH: D-mannonate hydrolyase | D-Mannonate → 2-Dehydro-3-deoxy-D-gluconate + H2O | cytosol | 4.2.1.8 | WP_044051172.1 | -
PGLYCP: Phosphoglycolate phosphatase | 2-Phosphoglycolate + H2O → Glycolate + Phosphate | cytosol | 3.1.3.18 | QST88_RS04140 or WP_044050394.1 or WP_044050543.1 | -
GLYCTO2: Glycolate oxidase | Glycolate + Ubiquinone-8 → Glyoxylate + Ubiquinol-8 | cytosol | - | (WP_044048561.1 and QST88_RS09435) or (WP_044048561.1 and QST88_RS09435 and WP_044048565.1) | -
GLYCTO3: Glycolate oxidase | Glycolate + Menaquinone 8 → Glyoxylate + Menaquinol 8 | cytosol | - | (WP_044048561.1 and QST88_RS09435) or (WP_044048561.1 and QST88_RS09435 and WP_044048565.1) | -
GLYCTO4: Glycolate oxidase | 2-Demethylmenaquinone 8 + Glycolate → 2-Demethylmenaquinol 8 + Glyoxylate | cytosol | - | (WP_044048561.1 and QST88_RS09435) or (WP_044048561.1 and QST88_RS09435 and WP_044048565.1) | -
PMANM: Phosphomannomutase | D-Mannose 1-phosphate ⇌ D-Mannose 6-phosphate | cytosol | 5.4.2.8 | QST88_RS02655 | -
SUCR: Sucrose hydrolyzing enzyme | H2O + Sucrose → D-Fructose + D-Glucose | cytosol | 3.2.1.48 | WP_044049165.1 | -
TRE6PH: Trehalose-6-phosphate hydrolase | H2O + Alpha,alpha'-Trehalose 6-phosphate → D-Glucose 6-phosphate + D-Glucose | cytosol | 3.2.1.93 | WP_044049165.1 | -
URIH: Uridine hydrolase | H2O + Uridine → D-Ribose + Uracil | cytosol | 3.2.2.3 | QST88_RS11845 or WP_044049995.1 | -
XYLI1: Xylose isomerase | D-Xylose ⇌ D-Xylulose | cytosol | 5.3.1.5 | WP_044048932.1 | -
XYLK: Xylulokinase | ATP + D-Xylulose → ADP + H+ + D-Xylulose 5-phosphate | cytosol | 2.7.1.17 | WP_044048931.1 or WP_044050610.1 | -
GGGABADr: Gamma-glutamyl-gamma aminobutyric acid dehydrogenase | Gamma-glutamyl-gamma-butyraldehyde + H2O + NADP+ ⇌ Gamma-glutamyl-gamma aminobutyric acid + 2 H+ + NADPH | cytosol | 1.2.1.- | WP_044051593.1 | -
GGGABAH: Gamma-glutamyl-gamma-aminobutyric acid hydrolase | Gamma-glutamyl-gamma aminobutyric acid + H2O → 4-Aminobutanoate + L-Glutamate | cytosol | 3.5.1.94 | WP_044049452.1 | -
GGPTRCS: Gamma glutamyl putrescine synthase | ATP + L-Glutamate + Putrescine → ADP + Gamma-glutamyl-putrescine + H+ + Phosphate | cytosol | 6.3.1.11 | QST88_RS03285 | -
GGPTRCO: Gamma glutamyl putrescine oxidase | Gamma-glutamyl-putrescine + H2O + O2 → Gamma-glutamyl-gamma-butyraldehyde + Hydrogen peroxide + Ammonium | cytosol | - | WP_044050863.1 | -